MapMan bin: DNA damage response > nucleotide excision repair (NER) > multi-functional TFIIh complex > core module > subunit TFB2
Species: Beta vulgaris subsp. vulgaris
Database: MapMan bin assignment (MapMan store resource 534)
Identifier: 14.6.3.2.5
Parent bin: DNA damage response > nucleotide excision repair (NER) > multi-functional TFIIh complex > core module

Genes assigned to this bin (1):
- bv8_183420_smmf
